A KEGG organism pathway
Organism: Halothermothrix orenii (Prokaryotes > Bacteria > Clostridia > Halothermothrix)
Projected from a reference pathway through KEGG orthologs, so not all of it need apply to this organism.

Reaction sequence 1
(1) Pantothenate => D-4'-Phosphopantothenate. ATP + Pantothenate <=> ADP + D-4'-Phosphopantothenate (R03018, EC 2.7.1.33). Catalysed by type III pantothenate kinase: Hore_00680.
(2) D-4'-Phosphopantothenate => (R)-4'-Phosphopantothenoyl-L-cysteine. CTP + D-4'-Phosphopantothenate + L-Cysteine <=> CMP + Diphosphate + (R)-4'-Phosphopantothenoyl-L-cysteine (R04231, EC 6.3.2.5). Catalysed by phosphopantothenoylcysteine decarboxylase / phosphopantothenate---cysteine ligase: Hore_09830.
(3) (R)-4'-Phosphopantothenoyl-L-cysteine => Pantetheine 4'-phosphate. (R)-4'-Phosphopantothenoyl-L-cysteine <=> Pantetheine 4'-phosphate + CO2 (R03269, EC 4.1.1.36). Catalysed by phosphopantothenoylcysteine decarboxylase / phosphopantothenate---cysteine ligase: Hore_09830.
(4) Pantetheine 4'-phosphate <=> Dephospho-CoA. ATP + Pantetheine 4'-phosphate <=> Diphosphate + Dephospho-CoA (R03035, EC 2.7.7.3). Catalysed by pantetheine-phosphate adenylyltransferase: Hore_10140.
(5) Dephospho-CoA => CoA. ATP + Dephospho-CoA <=> ADP + CoA (R00130, EC 2.7.1.24). Catalysed by dephospho-CoA kinase: Hore_04890.

Further reactions
L-Valine <=> 3-Methyl-2-oxobutanoic acid. L-Valine + 2-Oxoglutarate <=> 3-Methyl-2-oxobutanoic acid + L-Glutamate (R01214, EC 2.6.1.42). Catalysed by branched-chain amino acid aminotransferase: Hore_10810.
CoA + Apo-[acyl-carrier protein] => Acyl-carrier protein + Adenosine 3',5'-bisphosphate. CoA + Apo-[acyl-carrier protein] <=> Adenosine 3',5'-bisphosphate + Acyl-carrier protein (R01625, EC 2.7.8.7). Catalysed by holo-[acyl-carrier protein] synthase: Hore_01660.
Pyruvate => (S)-2-Acetolactate. (S)-2-Acetolactate + CO2 <=> 2 Pyruvate (R00226, EC 2.2.1.6). Catalysed by acetolactate synthase I/II/III large subunit: Hore_10830; acetolactate synthase I/III small subunit: Hore_10840.
(S)-2-Acetolactate => (R)-2,3-Dihydroxy-3-methylbutanoate. (R)-2,3-Dihydroxy-3-methylbutanoate + NADP+ <=> (S)-2-Acetolactate + NADPH + H+ (R04439, EC 1.1.1.86). Catalysed by ketol-acid reductoisomerase: Hore_10850.
(R)-2,3-Dihydroxy-3-methylbutanoate => 3-Methyl-2-oxobutanoic acid. (R)-2,3-Dihydroxy-3-methylbutanoate <=> 3-Methyl-2-oxobutanoic acid + H2O (R04441, EC 4.2.1.9). Catalysed by dihydroxy-acid dehydratase: Hore_10820.
Pantetheine => Pantetheine 4'-phosphate. ATP + Pantetheine <=> ADP + Pantetheine 4'-phosphate (R02971, EC 2.7.1.33). Catalysed by type III pantothenate kinase: Hore_00680.
N-((R)-Pantothenoyl)-L-cysteine => (R)-4'-Phosphopantothenoyl-L-cysteine. ATP + N-((R)-Pantothenoyl)-L-cysteine <=> ADP + (R)-4'-Phosphopantothenoyl-L-cysteine (R04391, EC 2.7.1.33). Catalysed by type III pantothenate kinase: Hore_00680.

Name of this pathway: Pantothenate and CoA biosynthesis - Halothermothrix orenii
KEGG pathway hor00770
Class: Metabolism > Metabolism of cofactors and vitamins

Modules complete in this genome
Valine/isoleucine biosynthesis, pyruvate => valine / 2-oxobutanoate => isoleucine (M00019)
Coenzyme A biosynthesis, pantothenate => CoA (M00120)
